A KEGG organism pathway
Organism: Williamsia herbipolensis (Prokaryotes > Bacteria > Actinomycetota > Williamsia)
The steps and any description are KEGG's general ones. This genome's genes are matched to them by orthology.

[Interactions and regulation (reference wiring, genes placed by orthology)]
bla inhibits beta-Lactam antibiotics.
beta-Lactam antibiotics inhibits OG579_04300 [ftsI].
beta-Lactam antibiotics indirectly activates OG579_15540 [oppF].
beta-Lactam antibiotics activates OG579_03150 [blaR1].
OG579_03150 [blaR1] inhibits OG579_03145 [blaI].
OG579_03145 [blaI] represses expression of bla.
OG579_15540 [oppF] indirectly activates OG579_10745 [nagZ].
OG579_10745 [nagZ] indirectly inhibits OG579_03145 [blaI].

[Genes]
OG579_10745: glycoside hydrolase family 3 protein [K01207; EC 3.2.1.52]
OG579_15540: ABC transporter ATP-binding protein [K10823]
OG579_03150: M56 family metallopeptidase [K02172]
OG579_03145: BlaI/MecI/CopY family transcriptional regulator [K02171]
bla (OG579_09320): class A beta-lactamase [K17836; EC 3.5.2.6]
OG579_04300: penicillin-binding protein 2 [K03587; EC 3.4.16.4]

The pathway described above: beta-Lactam resistance - Williamsia herbipolensis
KEGG pathway whr01501
Class: Human Diseases > Drug resistance: antimicrobial

[Modules complete in this genome]
beta-Lactam resistance, Bla system (M00627)
